Organism: Trichophyton tonsurans CBS 112818. Proteins placed by automatic annotation (unreviewed entries).

Sub-pathway: phosphatidylglycerol from CDP-diacylglycerol
Step 1 of 2: CDP-diacylglycerol--glycerol-3-phosphate 1-phosphatidyltransferase (EC 2.7.8.5). Genes: TESG_00158 (F2RMN6)
  a CDP-1,2-diacyl-sn-glycerol + sn-glycerol 3-phosphate = a 1,2-diacyl-sn-glycero-3-phospho-(1'-sn-glycero-3'-phosphate) + CMP + H(+) [RHEA:12593]

Pathway: phosphatidylglycerol biosynthesis (phospholipid metabolism) in Trichophyton tonsurans CBS 112818.
